Organism: Triticum aestivum
Source: MapMan bin assignment (PLAZA 5.0)

Genes assigned to this bin (14):
- LOC123043402 (glucose-6-phosphate 1-dehydrogenase 2, chloroplastic)
- LOC123045808 (glucose-6-phosphate 1-dehydrogenase, cytoplasmic isoform)
- LOC123051272 (glucose-6-phosphate 1-dehydrogenase 2, chloroplastic)
- LOC123085711 (inactive glucose-6-phosphate 1-dehydrogenase 4, chloroplastic)
- LOC123092298 (inactive glucose-6-phosphate 1-dehydrogenase 4, chloroplastic)
- LOC123097637 (inactive glucose-6-phosphate 1-dehydrogenase 4, chloroplastic)
- LOC123127609 (glucose-6-phosphate 1-dehydrogenase, cytoplasmic isoform)
- LOC123132469 (glucose-6-phosphate 1-dehydrogenase, chloroplastic)
- LOC123136536 (glucose-6-phosphate 1-dehydrogenase, chloroplastic)
- LOC123137379 (glucose-6-phosphate 1-dehydrogenase, cytoplasmic isoform)
- LOC123144047 (glucose-6-phosphate 1-dehydrogenase, chloroplastic)
- LOC123144722 (glucose-6-phosphate 1-dehydrogenase, cytoplasmic isoform)
- LOC123187235 (glucose-6-phosphate 1-dehydrogenase 2, chloroplastic)
- LOC542778 (glucose-6-phosphate 1-dehydrogenase, cytoplasmic isoform)

MapMan bin: Carbohydrate metabolism > oxidative pentose phosphate pathway > oxidative phase > glucose-6-phosphate dehydrogenase
Identifier: 3.9.1.1
Parent bin: Carbohydrate metabolism > oxidative pentose phosphate pathway > oxidative phase
